Phytohormone action > ethylene > perception and signal transduction > signal transducer EIN2 kinase (CTR1)
Acer truncatum, MapMan bin assignment (PLAZA 5.0)

Identifier: 11.5.2.5
Parent bin: Phytohormone action > ethylene > perception and signal transduction

Genes assigned to this bin (1):
- Atru.chr8.1637
